MapMan bin: Secondary metabolism > phenolics > flavonoid biosynthesis > aurones > aureusidin synthase
Species: Coffea canephora
Database: MapMan bin assignment (PLAZA 5.0)
Identifier: 9.2.2.8.1
Parent bin: Secondary metabolism > phenolics > flavonoid biosynthesis > aurones

Genes assigned to this bin (6):
Cc00_g03190, Cc00_g35890, Cc02_g12850, Cc05_g10250, Cc05_g10260, Cc05_g10310
